Folate biosynthesis in [Leptolyngbya] sp. PCC 7376

Genome GCF_000316605.1 (Cyanobacteriota); 6 of 9 orthologous groups present.

- FolE, GTP cyclohydrolase I (COG0302; EC 3.5.4.16): LEPTO7376_RS10470 (WP_015134149.1, 212 aa), LEPTO7376_RS19760 (WP_015135823.1, 239 aa)
  GTP + H2O = 7,8-dihydroneopterin 3'-triphosphate + formate + H(+)
- FolB, Dihydroneopterin aldolase (COG1539; EC 4.1.2.25): LEPTO7376_RS05645 (WP_015133259.1, 122 aa), LEPTO7376_RS13115 (WP_015134656.1, 119 aa)
  7,8-dihydroneopterin = 6-hydroxymethyl-7,8-dihydropterin + glycolaldehyde
- FolK, 7,8-dihydro-6-hydroxymethylpterin-pyrophosphokinase (COG0801; EC 2.7.6.3): LEPTO7376_RS05650 (WP_015133260.1, 180 aa), LEPTO7376_RS16995 (WP_041763872.1, 169 aa)
  6-hydroxymethyl-7,8-dihydropterin + ATP = (7,8-dihydropterin-6-yl)methyl diphosphate + AMP + H(+)
- FolP, Dihydropteroate synthase (COG0294; EC 2.5.1.15): LEPTO7376_RS00265 (WP_015132297.1, 283 aa), LEPTO7376_RS17880 (WP_041765893.1, 127 aa)
  (7,8-dihydropterin-6-yl)methyl diphosphate + 4-aminobenzoate = 7,8-dihydropteroate + diphosphate
- FolC, Folylpolyglutamate synthase/Dihydrofolate synthase (COG0285; EC 6.3.2.12;EC 6.3.2.17): LEPTO7376_RS13745 (WP_015134775.1, 414 aa)
  7,8-dihydropteroate + L-glutamate + ATP = 7,8-dihydrofolate + ADP + phosphate + H(+); (6S)-5,6,7,8-tetrahydrofolyl-(gamma-L-Glu)(n) + L-glutamate + ATP = (6S)-5,6,7,8-tetrahydrofolyl-(gamma-L-Glu)(n+1) + ADP + phosphate + H(+)
- FolA, Dihydrofolate reductase (COG0262; EC 1.5.1.3): LEPTO7376_RS08795 (WP_015133853.1, 191 aa), LEPTO7376_RS13525 (WP_160148458.1, 176 aa)
  (6S)-5,6,7,8-tetrahydrofolate + NADP(+) = 7,8-dihydrofolate + NADPH + H(+)
Not found in this genome: FolE2 (COG1469), NIF3 (COG0327), PhoA (COG1785)
